Organism: Thioclava indica. Proteins placed by automatic annotation (unreviewed entries).

Sub-pathway: L-valine from pyruvate
Step 1 of 4: acetolactate synthase (EC 2.2.1.6). Genes: DT23_06150 (A0A074JD40), DT23_06145 (A0A074JI18)
  2 pyruvate + H(+) = (2S)-2-acetolactate + CO2 [RHEA:25249]
Step 2 of 4: ketol-acid reductoisomerase (NADP(+)) (EC 1.1.1.86); ketol-acid reductoisomerase [NAD(P)(+)] (EC 1.1.1.383). Genes: ilvC (DT23_01900, A0A074JVN9)
  (2R)-2,3-dihydroxy-3-methylbutanoate + NADP(+) = (2S)-2-acetolactate + NADPH + H(+) [RHEA:22068]
  (2R,3R)-2,3-dihydroxy-3-methylpentanoate + NADP(+) = (S)-2-ethyl-2-hydroxy-3-oxobutanoate + NADPH + H(+) [RHEA:13493]
Step 3 of 4: dihydroxy-acid dehydratase (EC 4.2.1.9). Genes: ilvD (DT23_15300, A0A074JQI4)
  (2R,3R)-2,3-dihydroxy-3-methylpentanoate = (S)-3-methyl-2-oxopentanoate + H2O [RHEA:27694]
  (2R)-2,3-dihydroxy-3-methylbutanoate = 3-methyl-2-oxobutanoate + H2O [RHEA:24809]
Step 4 of 4: branched-chain-amino-acid transaminase (EC 2.6.1.42). Genes: ilvE (DT23_11655, A0A074JZ67)
  L-valine + 2-oxoglutarate = 3-methyl-2-oxobutanoate + L-glutamate [RHEA:24813]
  L-isoleucine + 2-oxoglutarate = (S)-3-methyl-2-oxopentanoate + L-glutamate [RHEA:24801]
  L-leucine + 2-oxoglutarate = 4-methyl-2-oxopentanoate + L-glutamate [RHEA:18321]

Pathway: L-valine biosynthesis (amino-acid biosynthesis) in Thioclava indica.
